Organism: Hydrogenophilus thermoluteolus. Proteins placed by automatic annotation (unreviewed entries).

Member: 3-deoxy-8-phosphooctulonate synthase (EC 2.5.1.55). Genes: kdsA (HPTL_1580, A0A2Z6DZS1)
  D-arabinose 5-phosphate + phosphoenolpyruvate + H2O = 3-deoxy-alpha-D-manno-2-octulosonate-8-phosphate + phosphate [RHEA:14053]

Pathway: lipopolysaccharide biosynthesis (bacterial outer membrane biogenesis) in Hydrogenophilus thermoluteolus.
